MapMan bin: Protein biosynthesis > ribosome biogenesis > large ribosomal subunit (LSU) > LSU processome > pre-60S ribosomal subunit nuclear export > NOC export complexes > component NOC3
Species: Spirodela polyrhiza
Database: MapMan bin assignment (MapMan store resource 545)
Identifier: 17.1.2.2.2.1.3
Parent bin: Protein biosynthesis > ribosome biogenesis > large ribosomal subunit (LSU) > LSU processome > pre-60S ribosomal subunit nuclear export > NOC export complexes

Genes assigned to this bin (1):
- spipo32g0000600
